Flp/Tad pili in Candidatus Nitronauta litoralis

Genome GCA_015698285.1 (Other_Bacteria); 1 of 12 orthologous groups present.

- TadD, Flp/Tad pilus assembly pilotin TadD, contains TPR repeats (COG5010): G3M70_00010 (QPJ60361.1, 875 aa), G3M70_03425 (QPJ60989.1, 794 aa), G3M70_07735 (QPJ61778.1, 870 aa), G3M70_08765 (QPJ61960.1, 669 aa), G3M70_10465 (QPJ62271.1, 522 aa), G3M70_11895 (QPJ62533.1, 411 aa), G3M70_12980 (QPJ62739.1, 154 aa), G3M70_14330 (QPJ62988.1, 482 aa), G3M70_15020 (QPJ63115.1, 119 aa), G3M70_15870 (QPJ63271.1, 776 aa), G3M70_16980 (QPJ63476.1, 462 aa)
Not found in this genome: CpaA (COG4960), CpaB (COG3745), CpaC (COG4964), CpaE (COG4963), CpaF (COG4962), Flp (COG3847), RcpB (COG6008), TadB (COG4965), TadC (COG2064), TadE (COG4961), TadF (COG6007)
